Target: Hoxa5
Organism: Rattus norvegicus (translated from human by orthology)
Identifier: M0R5H2

Regulation collected from pathway and interaction resources:
Signalling regulators without a cited paper, each activates Hoxa5: Pgr [Wang]
A0A8I6A7Z0 represses transcription of Hoxa5 [GEREDB, HTRI, HTRIdb, DoRothEA confidence D; PMID 17804711]
A6K6Z2 induces transcription of Hoxa5 [TFactS; PMID 16100571]
D4A2J9 represses transcription of Hoxa5 [SIGNOR; PMID 26847029]
Foxo1 (Forkhead box protein O1) induces transcription of Hoxa5 [TFactS; PMID 16100571]
Notch1 (Neurogenic locus notch homolog protein 1) induces transcription of Hoxa5 [SIGNOR; PMID 16990763]
Transcription factors without a cited paper, each induces transcription of Hoxa5: Hoxa5 [TFactS]
Binding partners, no direction known: A6K7B1 [BioGRID, HINT, HPRD; PMID 12163409, 12642491]; Foxo1 [HPRD, SPIKE; PMID 12163409]; Twist1 [HPRD, Lit-BM-17, SPIKE; PMID 15545268]